Path2Models BMID000000142656: Fluorobenzoate degradation
Organism: Advenella kashmirensis (strain DSM 17095 / LMG 22695 / WT001)
3 reactions and 3 genes.
The model assigns no subsystems; reactions are grouped by the KEGG pathway of their KEGG reaction, so a group may be only a fragment of its pathway. Arrows are two-way because the pipeline did not curate directions.

1. 5-fluoromuconolactone lactonohydrolase, EC 3.1.1.45
   H2O + 5-Fluoromuconolactone <-> 2 H(+) + maleylacetate + fluoride  (intracellular)
   Genes: TKWG_05175 or TKWG_07495

2. 4-fluoromuconolactone lactonohydrolase, EC 3.1.1.45
   H2O + 4-Fluoromuconolactone <-> 2 H(+) + maleylacetate + fluoride  (intracellular)
   Genes: TKWG_05175 or TKWG_07495

3. 4-fluoromuconolactone lyase (decyclizing), EC 5.5.1.1
   H(+) + 3-Fluoro-cis,cis-muconate <-> 4-Fluoromuconolactone  (intracellular)
   Genes: TKWG_19600

Genes: TKWG_05175, TKWG_07495, TKWG_19600